A KEGG organism pathway
Organism: Anser cygnoides (swan goose) (Eukaryotes > Animals > Birds > Anseriformes)
The steps and any description are KEGG's general ones. This genome's genes are matched to them by orthology.

Reaction sequence 1:
Step 1: L-Tyrosine => 3-(4-Hydroxyphenyl)pyruvate. L-Tyrosine + 2-Oxoglutarate <=> 3-(4-Hydroxyphenyl)pyruvate + L-Glutamate (R00734, EC 2.6.1.1, 2.6.1.5). Catalysed by tyrosine aminotransferase: TAT (106046587); aspartate aminotransferase, cytoplasmic: GOT1 (106037130); aspartate aminotransferase, mitochondrial: GOT2 (106033176). Alternatively: L-Tyrosine + H2O + Oxygen <=> 3-(4-Hydroxyphenyl)pyruvate + Ammonia + Hydrogen peroxide (R00729, EC 1.4.3.2). Catalysed by L-amino-acid oxidase: IL4I1 (106049930).
Step 2: 3-(4-Hydroxyphenyl)pyruvate => Homogentisate. 3-(4-Hydroxyphenyl)pyruvate + Oxygen <=> Homogentisate + CO2 (R02521, EC 1.13.11.27). Catalysed by 4-hydroxyphenylpyruvate dioxygenase: HPD (106031135).
Step 3: Homogentisate => 4-Maleylacetoacetate. Homogentisate + Oxygen <=> 4-Maleylacetoacetate (R02519, EC 1.13.11.5). Catalysed by homogentisate 1,2-dioxygenase: HGD (106045722).
Step 4: 4-Maleylacetoacetate <=> 4-Fumarylacetoacetate (R03181, EC 5.2.1.2). Catalysed by maleylacetoacetate isomerase: GSTZ1 (106038839).
Step 5: 4-Fumarylacetoacetate => Acetoacetate + Fumarate. Acetoacetate + Fumarate <=> 4-Fumarylacetoacetate + H2O (R01364, EC 3.7.1.2). Catalysed by fumarylacetoacetase: FAH (106043399).

Reaction sequence 2:
Step 1: L-Tyrosine => 3,4-Dihydroxy-L-phenylalanine. L-Tyrosine + Oxygen <=> 3,4-Dihydroxy-L-phenylalanine + H2O (R00731, EC 1.14.18.1). Catalysed by tyrosinase: TYR (106034185). Alternatively: Tetrahydrobiopterin + L-Tyrosine + Oxygen <=> 3,4-Dihydroxy-L-phenylalanine + Dihydrobiopterin + H2O (R01815, EC 1.14.16.2). Catalysed by tyrosine 3-monooxygenase: 106035805, TH (106042638).
Step 2: 3,4-Dihydroxy-L-phenylalanine => Dopamine. 3,4-Dihydroxy-L-phenylalanine <=> Dopamine + CO2 (R02080, EC 4.1.1.28). Catalysed by aromatic-L-amino-acid/L-tryptophan decarboxylase: DDC (106036562).
Step 3: Dopamine => L-Noradrenaline. Dopamine + 2 Ascorbate + Oxygen <=> L-Noradrenaline + 2 Monodehydroascorbate + H2O (R02535, EC 1.14.17.1). Catalysed by dopamine beta-monooxygenase: DBH (106044068).
Step 4: L-Noradrenaline => L-Adrenaline. S-Adenosyl-L-methionine + L-Noradrenaline <=> S-Adenosyl-L-homocysteine + L-Adrenaline (R02533, EC 2.1.1.28). Catalysed by phenylethanolamine N-methyltransferase: PNMT (136786817).

Reaction sequence 3:
Step 1: L-Tyrosine => 3-Iodo-L-tyrosine. Hydroiodic acid + 3-Iodo-L-tyrosine <=> Iodine + L-Tyrosine (R03539, EC 1.11.1.8). Catalysed by thyroid peroxidase: TPO (106030804).
Step 2: 3-Iodo-L-tyrosine => 3,5-Diiodo-L-tyrosine. Hydroiodic acid + 3,5-Diiodo-L-tyrosine <=> 3-Iodo-L-tyrosine + Iodine (R03973, EC 1.11.1.8). Catalysed by thyroid peroxidase: TPO.
Step 3: 3,5-Diiodo-L-tyrosine => Triiodothyronine. 3-Iodo-L-tyrosine + 3,5-Diiodo-L-tyrosine + Hydrogen peroxide <=> Triiodothyronine + Dehydroalanine + 2 H2O (R03953, EC 1.11.1.8). Catalysed by thyroid peroxidase: TPO.
Step 4: From the product of step 2: 3,5-Diiodo-L-tyrosine => Thyroxine. 2 3,5-Diiodo-L-tyrosine + Hydrogen peroxide <=> Thyroxine + Dehydroalanine + 2 H2O (R03208, EC 1.11.1.8). Catalysed by thyroid peroxidase: TPO.

Further reactions:
- 3,4-Dihydroxyphenylacetaldehyde => 3,4-Dihydroxyphenylacetate. 3,4-Dihydroxyphenylacetaldehyde + NAD+ + H2O <=> 3,4-Dihydroxyphenylacetate + NADH + H+ (R03300, EC 1.2.1.5). Catalysed by aldehyde dehydrogenase (NAD(P)+): 106048259, 106048260.
- 3,4-Dihydroxyphenylacetate => Homovanillate. S-Adenosyl-L-methionine + 3,4-Dihydroxyphenylacetate <=> S-Adenosyl-L-homocysteine + Homovanillate (R03304, EC 2.1.1.6). Catalysed by catechol O-methyltransferase: COMT (106031240), 125180865.
- 3,4-Dihydroxyphenylacetaldehyde => 3,4-Dihydroxyphenylacetate. 3,4-Dihydroxyphenylacetaldehyde + NADP+ + H2O <=> 3,4-Dihydroxyphenylacetate + NADPH + H+ (R03302, EC 1.2.1.5). Catalysed by aldehyde dehydrogenase (NAD(P)+): 106048259, 106048260.
- L-Dopachrome <=> 5,6-Dihydroxyindole-2-carboxylate (R03673, EC 5.3.3.12). Catalysed by dopachrome tautomerase: DCT (106045352).
- 5,6-Dihydroxyindole-2-carboxylate => 5,6-Indolequinone-2-carboxylic acid. 2 5,6-Dihydroxyindole-2-carboxylate + Oxygen <=> 2 5,6-Indolequinone-2-carboxylic acid + 2 H2O (R08965, EC 1.14.18.-). Catalysed by tyrosinase-related protein 1: TYRP1 (106043821).
- 5,6-Dihydroxyindole => Indole-5,6-quinone. 2 5,6-Dihydroxyindole + Oxygen <=> 2 Indole-5,6-quinone + 2 H2O (R04884, EC 1.14.18.1). Catalysed by tyrosinase: TYR.
- L-Tyrosine => Tyramine. L-Tyrosine <=> Tyramine + CO2 (R00736, EC 4.1.1.28). Catalysed by aromatic-L-amino-acid/L-tryptophan decarboxylase: DDC.
- Tyramine => 4-Hydroxyphenylacetaldehyde. Tyramine + H2O + Oxygen <=> 4-Hydroxyphenylacetaldehyde + Ammonia + Hydrogen peroxide (R02382, EC 1.4.3.21, 1.4.3.4). Catalysed by monoamine oxidase: 106036047, 106036048; primary-amine oxidase: 106048001, 106048002.
- 4-Hydroxyphenylacetaldehyde <=> 4-Hydroxyphenylacetate. 4-Hydroxyphenylacetaldehyde + NAD+ + H2O <=> 4-Hydroxyphenylacetate + NADH + H+ (R02695, EC 1.2.1.5). Catalysed by aldehyde dehydrogenase (NAD(P)+): 106048259, 106048260.
- 3-Fumarylpyruvate => Pyruvate + Fumarate. 3-Fumarylpyruvate + H2O <=> Fumarate + Pyruvate (R01085, EC 3.7.1.5). Catalysed by acylpyruvate hydrolase: FAHD1 (106032133).
- Gentisate aldehyde => 2,5-Dihydroxybenzoate. 2,5-Dihydroxybenzoate + Hydrogen peroxide <=> Gentisate aldehyde + Oxygen + H2O (R02657, EC 1.2.3.1). Catalysed by aldehyde oxidase: AOX1 (106039970).
- 4-Hydroxyphenylacetaldehyde <=> 4-Hydroxyphenylacetate. 4-Hydroxyphenylacetaldehyde + NADP+ + H2O <=> 4-Hydroxyphenylacetate + NADPH + H+ (R02697, EC 1.2.1.5). Catalysed by aldehyde dehydrogenase (NAD(P)+): 106048259, 106048260.
- L-Tyrosine => Dopaquinone. 3,4-Dihydroxy-L-phenylalanine + L-Tyrosine + Oxygen <=> Dopaquinone + 3,4-Dihydroxy-L-phenylalanine + H2O (R02078, EC 1.14.18.1). Catalysed by tyrosinase: TYR.
- 3-(4-Hydroxyphenyl)pyruvate <=> 2-Hydroxy-3-(4-hydroxyphenyl)propenoate (R03342, EC 5.3.2.1). Catalysed by phenylpyruvate tautomerase: 106031298, MIF (106031440).
- Dopamine => 3,4-Dihydroxyphenylacetaldehyde. Dopamine + H2O + Oxygen <=> 3,4-Dihydroxyphenylacetaldehyde + Ammonia + Hydrogen peroxide (R04300, EC 1.4.3.21, 1.4.3.4). Catalysed by monoamine oxidase: 106036047, 106036048; primary-amine oxidase: 106048001, 106048002.
- Dopamine => 3-Methoxytyramine. S-Adenosyl-L-methionine + Dopamine <=> S-Adenosyl-L-homocysteine + 3-Methoxytyramine (R04301, EC 2.1.1.6). Catalysed by catechol O-methyltransferase: COMT, 125180865.
- 3-Methoxytyramine => 3-Methoxy-4-hydroxyphenylacetaldehyde. 3-Methoxytyramine + H2O + Oxygen <=> 3-Methoxy-4-hydroxyphenylacetaldehyde + Hydrogen peroxide + Ammonia (R04890, EC 1.4.3.4). Catalysed by monoamine oxidase: 106036047, 106036048.
- 3-Methoxy-4-hydroxyphenylacetaldehyde => Homovanillate. 3-Methoxy-4-hydroxyphenylacetaldehyde + NAD+ + H2O <=> Homovanillate + NADH + H+ (R04888, EC 1.2.1.5). Catalysed by aldehyde dehydrogenase (NAD(P)+): 106048259, 106048260.
- 3-Methoxy-4-hydroxyphenylacetaldehyde => Homovanillate. 3-Methoxy-4-hydroxyphenylacetaldehyde + NADP+ + H2O <=> Homovanillate + NADPH + H+ (R04889, EC 1.2.1.5). Catalysed by aldehyde dehydrogenase (NAD(P)+): 106048259, 106048260.
- L-Noradrenaline => 3,4-Dihydroxymandelaldehyde. L-Noradrenaline + H2O + Oxygen <=> 3,4-Dihydroxymandelaldehyde + Ammonia + Hydrogen peroxide (R02532, EC 1.4.3.4). Catalysed by monoamine oxidase: 106036047, 106036048.
- 3,4-Dihydroxymandelaldehyde <=> 3,4-Dihydroxymandelate. 3,4-Dihydroxymandelaldehyde + NAD+ + H2O <=> 3,4-Dihydroxymandelate + NADH + H+ (R04882, EC 1.2.1.5). Catalysed by aldehyde dehydrogenase (NAD(P)+): 106048259, 106048260.
- 3,4-Dihydroxymandelate <=> 3-Methoxy-4-hydroxymandelate. S-Adenosyl-L-methionine + 3,4-Dihydroxymandelate <=> S-Adenosyl-L-homocysteine + 3-Methoxy-4-hydroxymandelate (R04887, EC 2.1.1.6). Catalysed by catechol O-methyltransferase: COMT, 125180865.
- 3,4-Dihydroxymandelaldehyde <=> 3,4-Dihydroxymandelate. 3,4-Dihydroxymandelaldehyde + NADP+ + H2O <=> 3,4-Dihydroxymandelate + NADPH + H+ (R04883, EC 1.2.1.5). Catalysed by aldehyde dehydrogenase (NAD(P)+): 106048259, 106048260.
- L-Noradrenaline => L-Normetanephrine. S-Adenosyl-L-methionine + L-Noradrenaline <=> S-Adenosyl-L-homocysteine + L-Normetanephrine (R02534, EC 2.1.1.6). Catalysed by catechol O-methyltransferase: COMT, 125180865.
- L-Normetanephrine => 3-Methoxy-4-hydroxyphenylglycolaldehyde. L-Normetanephrine + H2O + Oxygen <=> 3-Methoxy-4-hydroxyphenylglycolaldehyde + Ammonia + Hydrogen peroxide (R04893, EC 1.4.3.4). Catalysed by monoamine oxidase: 106036047, 106036048.
- 3-Methoxy-4-hydroxyphenylglycolaldehyde => 3-Methoxy-4-hydroxymandelate. 3-Methoxy-4-hydroxyphenylglycolaldehyde + NAD+ + H2O <=> 3-Methoxy-4-hydroxymandelate + NADH + H+ (R04891, EC 1.2.1.5). Catalysed by aldehyde dehydrogenase (NAD(P)+): 106048259, 106048260.
- 3-Methoxy-4-hydroxyphenylglycolaldehyde => 3-Methoxy-4-hydroxymandelate. 3-Methoxy-4-hydroxyphenylglycolaldehyde + NADP+ + H2O <=> 3-Methoxy-4-hydroxymandelate + NADPH + H+ (R04892, EC 1.2.1.5). Catalysed by aldehyde dehydrogenase (NAD(P)+): 106048259, 106048260.
- L-Adrenaline => 3,4-Dihydroxymandelaldehyde. L-Adrenaline + H2O + Oxygen <=> 3,4-Dihydroxymandelaldehyde + Methylamine + Hydrogen peroxide (R02919, EC 1.4.3.4). Catalysed by monoamine oxidase: 106036047, 106036048.
- L-Adrenaline => L-Metanephrine. S-Adenosyl-L-methionine + L-Adrenaline <=> S-Adenosyl-L-homocysteine + L-Metanephrine (R02920, EC 2.1.1.6). Catalysed by catechol O-methyltransferase: COMT, 125180865.
- L-Metanephrine => 3-Methoxy-4-hydroxyphenylglycolaldehyde. L-Metanephrine + H2O + Oxygen <=> 3-Methoxy-4-hydroxyphenylglycolaldehyde + Hydrogen peroxide + Methylamine (R04894, EC 1.4.3.4). Catalysed by monoamine oxidase: 106036047, 106036048.
- 3,4-Dihydroxyphenylethyleneglycol <=> 3,4-Dihydroxymandelaldehyde. 3,4-Dihydroxyphenylethyleneglycol + NAD+ <=> 3,4-Dihydroxymandelaldehyde + NADH + H+ (R04880, EC 1.1.1.1). Catalysed by S-(hydroxymethyl)glutathione dehydrogenase / alcohol dehydrogenase: 106048949; alcohol dehydrogenase 1/7: 106029566, 106029685, 136790757, 136790758.
- 3,4-Dihydroxyphenylethyleneglycol => 3-Methoxy-4-hydroxyphenylethyleneglycol. S-Adenosyl-L-methionine + 3,4-Dihydroxyphenylethyleneglycol <=> S-Adenosyl-L-homocysteine + 3-Methoxy-4-hydroxyphenylethyleneglycol (R04881, EC 2.1.1.6). Catalysed by catechol O-methyltransferase: COMT, 125180865.

This pathway is Tyrosine metabolism - Anser cygnoides (swan goose).
KEGG pathway acyg00350
Class: Metabolism > Amino acid metabolism

Modules complete in this genome:
- Thyroid hormone biosynthesis, tyrosine => triiodothyronine/thyroxine (M00043)
- Catecholamine biosynthesis, tyrosine => dopamine => noradrenaline => adrenaline (M00042)
- Tyrosine degradation, tyrosine => homogentisate (M00044)
